# Chromatin organisation > nucleosome remodeling > ETL1 chromatin remodeling complex > ATPase component Etl1

Organism: Trochodendron aralioides
Source: MapMan bin assignment (PLAZA 5.0)

Genes assigned to this bin (1):
- TAR622G0328

Identifier: 12.4.6.1
Parent bin: Chromatin organisation > nucleosome remodeling > ETL1 chromatin remodeling complex
